A KEGG organism pathway
Organism: Providencia alcalifaciens (Prokaryotes > Bacteria > Enterobacteria > Providencia)
The steps and any description are KEGG's general ones. This genome's genes are matched to them by orthology.

[Reactions]
  D-Fructose 6-phosphate <=> D-Mannose 6-phosphate. D-Mannose 6-phosphate <=> D-Fructose 6-phosphate (R00772, EC 5.3.1.8). Catalysed by mannose-6-phosphate isomerase: CO695_14450.
  D-Fructose => D-Fructose 6-phosphate. ATP + D-Fructose <=> ADP + D-Fructose 6-phosphate (R00760, EC 2.7.1.4). Catalysed by fructokinase: CO695_01485, CO695_06975.
  D-Fructose 6-phosphate => D-Fructose 1,6-bisphosphate. ATP + D-Fructose 6-phosphate <=> ADP + D-Fructose 1,6-bisphosphate (R00756, EC 2.7.1.11). Catalysed by 6-phosphofructokinase 1: pfkA (CO695_05105).
  D-Fructose 1,6-bisphosphate => D-Fructose 6-phosphate. D-Fructose 1,6-bisphosphate + H2O <=> D-Fructose 6-phosphate + Orthophosphate (R00762, EC 3.1.3.11). Catalysed by fructose-1,6-bisphosphatase II: glpX (CO695_16345); fructose-1,6-bisphosphatase I: CO695_06160.
  D-Fructose 1,6-bisphosphate <=> D-Glyceraldehyde 3-phosphate. D-Fructose 1,6-bisphosphate <=> Glycerone phosphate + D-Glyceraldehyde 3-phosphate (R01068, EC 4.1.2.13). Catalysed by fructose-bisphosphate aldolase, class II: CO695_01080.
  D-Glyceraldehyde 3-phosphate <=> Glycerone phosphate (R01015, EC 5.3.1.1). Catalysed by triosephosphate isomerase (TIM): CO695_05120.
  D-Fructose 1-phosphate <=> Glycerone phosphate + D-Glyceraldehyde (R02568, EC 4.1.2.13). Catalysed by fructose-bisphosphate aldolase, class II: CO695_01080.
  D-Fructose 1-phosphate => D-Fructose 1,6-bisphosphate. ATP + D-Fructose 1-phosphate <=> ADP + D-Fructose 1,6-bisphosphate (R13203, EC 2.7.1.56). Catalysed by 1-phosphofructokinase: CO695_12500.
  D-Mannose => D-Mannose 6-phosphate. Protein N(pi)-phospho-L-histidine + D-Mannose <=> Protein histidine + D-Mannose 6-phosphate (R02630, EC 2.7.1.191). Catalysed by mannose PTS system EIIAB component: CO695_13895; mannose PTS system EIIC component: CO695_13890; mannose PTS system EIID component: CO695_13885.
  L-Fucose => L-Fucono-1,5-lactone. L-Fucose + NAD+ <=> L-Fucono-1,5-lactone + NADH + H+ (R08926, EC 1.1.1.122). Catalysed by D-threo-aldose 1-dehydrogenase: CO695_17085.
  D-Mannitol 1-phosphate <=> Mannitol. D-Mannitol 1-phosphate + H2O <=> Mannitol + Orthophosphate (R02167, EC 3.1.3.22). Catalysed by mannitol-1-/sugar-/sorbitol-6-phosphatase: CO695_11735; mannitol-1-/sugar-/sorbitol-6-/2-deoxyglucose-6-phosphatase: CO695_16125.

Name of this pathway: Fructose and mannose metabolism - Providencia alcalifaciens
KEGG pathway pala00051
Class: Metabolism > Carbohydrate metabolism
